phosphatidate biosynthesis (yeast)

Organism: Dianthus caryophyllus
Source: CarnationCyc enzyme list, placed on PMN pathways by enzyme name (computationally predicted pathway/genome database)

Steps:
1. glycerone phosphate + oleoyl-CoA => 1-oleoyl-2-lyso-glycerone phosphate + coenzyme A (EC 2.3.1.42; RXN-15044)
   no enzyme is linked to this step in the database
2. 1-oleoyl-2-lyso-glycerone phosphate + NADPH + H+ => 1-oleoyl-sn-glycerol 3-phosphate + NADP+ (EC 1.1.1.101; RXN-15046)
   enzyme: 1-acyl dihydroxyacetone phosphate reductase, encoded by DCA38315
   follows step 4
3. 1-oleoyl-sn-glycerol 3-phosphate + oleoyl-CoA => bisoleoyl phosphatidate + coenzyme A (EC 2.3.1.51; RXN-15043)
   no enzyme is linked to this step in the database
   follows step 4
4. sn-glycerol 3-phosphate + oleoyl-CoA => 1-oleoyl-sn-glycerol 3-phosphate + coenzyme A (EC 2.3.1.15; RXN-15045)
   no enzyme is linked to this step in the database
   follows step 5
5. glycerone phosphate + NADH + H+ => sn-glycerol 3-phosphate + NAD+ (EC 1.1.1.8; 1.1.1.8-RXN)
   enzyme: glycerol 3-phosphate dehydrogenase, encoded by DCA54621, DCA19393, DCA39523, DCA47748, DCA1422, DCA425, DCA15605
   enzyme: Glycerol-3-phosphate dehydrogenase, encoded by DCA40444, DCA12362

Genes (10): DCA38315, DCA54621, DCA19393, DCA39523, DCA40444, DCA12362, DCA47748, DCA1422, DCA425, DCA15605

Identifier: PWY-7411
Pathway class: Phospholipid Biosynthesis
Linked pathways: glycerone phosphate -> glycolysis; bisoleoyl phosphatidate -> phospholipid remodeling (phosphatidate) -> diacylglycerol and triacylglycerol biosynthesis -> CDP-diacylglycerol biosynthesis I
Evidence in the reference record: experimental
References: PMID 22910056, 21275641, 9370313, 10617610, 11544256, 1499720, 19150427, 2542283, 9401016, 10049376, 20332534, 16135509, 16267052, 20016004, 8408076, 1767529, 22090344

Summary (from the reference record of this pathway):
Phosphatidate (PA) is a central metabolite for the biosynthesis of triacylglycerols and major phospholipids such as phosphatidylcholine (PC), phosphatidylethanolamine (PE), phosphatidylserine (PS) and phosphatidylinositol (PI), the latter being synthesized through the metabolization of PA via the CDP-diacylglycerol pathway (see CDP-diacylglycerol biosynthesis I) [PMID 20332534]. Phosphatidate is known to be synthesized in yeast [PMID 10049376, 9401016] and mammals [PMID 9370313] by two pathways, one pathway takes the route via sn-glycerol 3-phosphate (G3P) (see phosphatidate biosynthesis II (the glycerol-3-phosphate pathway)) and the other pathway produces phosphatidate through glycerone phosphate (DHAP) (see phosphatidate biosynthesis I (the dihydroxyacetone pathway)). 

The impact of phosphatidate on the regulation of phospholipid biosynthesis has been under investigation for some time. It could be demonstrated that the transcriptional regulation of gene expression in Saccharomyces cerevisiae is subject to the content of phosphatidate in the cell which controls the biochemistry of enzymes active in the synthesis of phospholipids [PMID 21275641]. The formation of diacylglycerol (DAG), a precursor for triacylglycerol (TAG) and phospholipid biosynthesis, is catalyzed both by the triacylglycerol lipase TGL4 [PMID 16135509] and phosphatidate phosphatase PAH1 [PMID 2542283], the former catalyzing the degradation of TAG and the latter forming DAG by dephosphorylation of phosphatidate (PA). Both enzymes are regulated in their activity through a cyclin-dependent kinase (CDK1/CDC28) which phosphorylates both enzymes resulting in the activation of TGL4 and inactivation of PAH1 indicating their control of the flux in the DAG/TAG pathway, the gateway to phospholipids synthesis [PMID 19150427, 22910056]. 

In the G3P pathway glycerone phosphate is reduced to sn-glycerol 3-phosphate which is catalyzed by the NAD-dependent glycerol-3-phosphate dehydrogenase encoded in yeast by GPD1 [PMID 1499720]. Glycerol-3-phosphate is then the substrate for the two enzymes expressing dual glycerol-3-phosphate O-acyltransferase/dihydroxyacetone phosphate acyltransferase activity, i.e. SCT1p and GPT2p [PMID 11544256] which results in the formation of an lyso-phosphatidate. In the DHAP branch the latter enzymes also catalyze the esterification of glycerone phosphate with a fatty acid forming a lyso-glycerone phosphate which is subsequently reduced by the 1-acyl dihydroxyacetone phosphate reductase encoded by AYR1 [PMID 10617610] yielding the corresponding lyso-phosphatidate. In the last step of the pathway lyso-phosphatidate undergoes another acylation which forms the key product for phospholipid biosynthesis, i.e. phosphatidate. Because of the central metabolic position of phosphatidate it is not unexpected that many of the lyso-phospholipid acyltransferases accept lyso-phosphatidate, e.g. 1-oleoyl-sn-glycerol 3-phosphate as substrate and re-esterify it to the corresponding phosphatidate molecular species, e.g. bisoleoyl phosphatidate with varying efficiency. Besides the triacylglycerol lipases TGL4p [PMID 16135509, 16267052, 20332534] and TGL5p [PMID 16135509, 20016004] which also demonstrated oleoyl-CoA:lysophosphatidate acyltransferase (LPAT) activity the major LPATs in Saccharomyces cerevisiae are SLC1p [PMID 8408076, 1767529] and LOA1p [PMID 22090344] which have both a dual location at the endoplasmatic reticulum and lipid droplets in the yeast cell.
